# RNA processing > RNA surveillance > mRNA deadenylation-dependent decay > mRNA deadenylation > CCR4-NOT complex > scaffold component NOT1

Organism: Brassica oleracea
Source: MapMan bin assignment (PLAZA 5.0)

Genes assigned to this bin (3):
- BolC5t28803H
- BolC6t37249H
- BolC8t52916H

Identifier: 16.4.2.1.2.3
Parent bin: RNA processing > RNA surveillance > mRNA deadenylation-dependent decay > mRNA deadenylation > CCR4-NOT complex
